2-deoxy-D-ribose 1-phosphate degradation in Dinothrombium tinctorium

Class: Carbohydrate degradation. Proteins placed by automatic annotation (unreviewed entries).

Sub-pathway: D-glyceraldehyde 3-phosphate and acetaldehyde from 2-deoxy-alpha-D-ribose 1-phosphate
Step 2 of 2: deoxyribose-phosphate aldolase (EC 4.1.2.4). Genes: B4U79_01238 (A0A3S3NQC6)
  2-deoxy-D-ribose 5-phosphate = D-glyceraldehyde 3-phosphate + acetaldehyde [RHEA:12821]
